Protein homeostasis > ubiquitin-proteasome system > membrane-associated protein degradation > chloroplast-associated protein degradation (CHLORAD) > E3 ubiquitin protein ligase (SP1)
Digitaria exilis, MapMan bin assignment (PLAZA 5.0)

Identifier: 19.2.4.3.1
Parent bin: Protein homeostasis > ubiquitin-proteasome system > membrane-associated protein degradation > chloroplast-associated protein degradation (CHLORAD)

Genes assigned to this bin (2):
- Dexi2A01G0035290
- Dexi2B01G0034040
